Methylglyoxal degradation in Pan paniscus

Class: Secondary metabolite metabolism. Proteins placed by automatic annotation (unreviewed entries).

Sub-pathway: (R)-lactate from methylglyoxal
Step 1 of 2: lactoylglutathione lyase (EC 4.4.1.5). Genes: ENSPPAG00000036294.1 (A0A2R9BBA5)
  (R)-S-lactoylglutathione = methylglyoxal + glutathione [RHEA:19069]
